Peptidoglycan biosynthesis in Roseburia porci

Class: Cell wall biogenesis. Proteins placed by automatic annotation (unreviewed entries).

Member: D-alanine--D-alanine ligase (EC 6.3.2.4). Genes: ddl (FYJ75_03485, A0A6L5YNY3)
  2 D-alanine + ATP = D-alanyl-D-alanine + ADP + phosphate + H(+) [RHEA:11224]
Member: UDP-N-acetylmuramate dehydrogenase (EC 1.3.1.98). Genes: murB (FYJ75_07995, A0A6L5YRA8)
  UDP-N-acetyl-alpha-D-muramate + NADP(+) = UDP-N-acetyl-3-O-(1-carboxyvinyl)-alpha-D-glucosamine + NADPH + H(+) [RHEA:12248]
Member: glutamate racemase (EC 5.1.1.3). Genes: murI (FYJ75_08080, A0A6L5YS44)
  L-glutamate = D-glutamate [RHEA:12813]
Member: UDP-N-acetylmuramoyl-L-alanine--D-glutamate ligase (EC 6.3.2.9). Genes: murD (FYJ75_00890, A0A6L5YMG5)
  UDP-N-acetyl-alpha-D-muramoyl-L-alanine + D-glutamate + ATP = UDP-N-acetyl-alpha-D-muramoyl-L-alanyl-D-glutamate + ADP + phosphate + H(+) [RHEA:16429]
Member: UDP-N-acetylglucosamine 1-carboxyvinyltransferase (EC 2.5.1.7). Genes: murA (FYJ75_02510, A0A6L5YNR7)
  phosphoenolpyruvate + UDP-N-acetyl-alpha-D-glucosamine = UDP-N-acetyl-3-O-(1-carboxyvinyl)-alpha-D-glucosamine + phosphate [RHEA:18681]
Member: UDP-N-acetylmuramate--L-alanine ligase (EC 6.3.2.8). Genes: murC (FYJ75_02470, A0A6L5YNE0)
  UDP-N-acetyl-alpha-D-muramate + L-alanine + ATP = UDP-N-acetyl-alpha-D-muramoyl-L-alanine + ADP + phosphate + H(+) [RHEA:23372]
Member: UDP-N-acetylmuramoyl-L-alanyl-D-glutamate--2,6-diaminopimelate ligase (EC 6.3.2.13). Genes: murE (FYJ75_00430, A0A6L5YMI2)
  UDP-N-acetyl-alpha-D-muramoyl-L-alanyl-D-glutamate + meso-2,6-diaminopimelate + ATP = UDP-N-acetyl-alpha-D-muramoyl-L-alanyl-gamma-D-glutamyl-meso-2,6-diaminopimelate + ADP + phosphate + H(+) [RHEA:23676]
Member: peptidoglycan glycosyltransferase (EC 2.4.99.28). Genes: FYJ75_07960 (A0A6L5YQT9), FYJ75_12700 (A0A6L5YVT8)
  [GlcNAc-(1->4)-Mur2Ac(oyl-L-Ala-gamma-D-Glu-L-Lys-D-Ala-D-Ala)](n)-di-trans,octa-cis-undecaprenyl diphosphate + beta-D-GlcNAc-(1->4)-Mur2Ac(oyl-L-Ala-gamma-D-Glu-L-Lys-D-Ala-D-Ala)-di-trans,octa-cis-undecaprenyl diphosphate = [GlcNAc-(1->4)-Mur2Ac(oyl-L-Ala-gamma-D-Glu-L-Lys-D-Ala-D-Ala)](n+1)-di-trans,octa-cis-undecaprenyl diphosphate + di-trans,octa-cis-undecaprenyl diphosphate + H(+) [RHEA:23708]
Member: UDP-N-acetylmuramoyl-tripeptide--D-alanyl-D-alanine ligase (EC 6.3.2.10). Genes: murF (FYJ75_03490, A0A6L5YQW1)
  D-alanyl-D-alanine + UDP-N-acetyl-alpha-D-muramoyl-L-alanyl-gamma-D-glutamyl-meso-2,6-diaminopimelate + ATP = UDP-N-acetyl-alpha-D-muramoyl-L-alanyl-gamma-D-glutamyl-meso-2,6-diaminopimeloyl-D-alanyl-D-alanine + ADP + phosphate + H(+) [RHEA:28374]
Member: undecaprenyldiphospho-muramoylpentapeptide beta-N-acetylglucosaminyltransferase (EC 2.4.1.227). Genes: murG (FYJ75_08950, A0A6L5YRD5)
  di-trans,octa-cis-undecaprenyl diphospho-N-acetyl-alpha-D-muramoyl-L-alanyl-D-glutamyl-meso-2,6-diaminopimeloyl-D-alanyl-D-alanine + UDP-N-acetyl-alpha-D-glucosamine = di-trans,octa-cis-undecaprenyl diphospho-[N-acetyl-alpha-D-glucosaminyl-(1->4)]-N-acetyl-alpha-D-muramoyl-L-alanyl-D-glutamyl-meso-2,6-diaminopimeloyl-D-alanyl-D-alanine + UDP + H(+) [RHEA:31227]
Other members. Genes: FYJ75_03265 (A0A6L5YP51), FYJ75_06615 (A0A6L5YQF8), FYJ75_03280 (A0A6L5YQT1), FYJ75_06355 (A0A6L5YRS7)
